Organism: Bradyrhizobium frederickii. Proteins placed by automatic annotation (unreviewed entries).

Sub-pathway: protoheme from protoporphyrin-IX
Step 1 of 1: protoporphyrin ferrochelatase (EC 4.98.1.1); coproporphyrin ferrochelatase (EC 4.99.1.9). Genes: hemH (E4K66_21705, A0A4Y9L1P6)
  heme b + 2 H(+) = protoporphyrin IX + Fe(2+) [RHEA:22584]
  Fe-coproporphyrin III + 2 H(+) = coproporphyrin III + Fe(2+) [RHEA:49572]

Pathway: protoheme biosynthesis (porphyrin-containing compound metabolism) in Bradyrhizobium frederickii.
